Organism: Pseudonocardia ammonioxydans. Proteins placed by automatic annotation (unreviewed entries).

Member: phosphoenolpyruvate carboxykinase (GTP) (EC 4.1.1.32). Genes: pckG (SAMN05216207_1010157, A0A1I4X979)
  oxaloacetate + GTP = phosphoenolpyruvate + GDP + CO2 [RHEA:10388]
Member: fructose-bisphosphatase (EC 3.1.3.11). Genes: SAMN05216207_1005190 (A0A1I4V5R1)
  beta-D-fructose 1,6-bisphosphate + H2O = beta-D-fructose 6-phosphate + phosphate [RHEA:11064]
Member: pyruvate, water dikinase (EC 2.7.9.2). Genes: SAMN05216207_10966 (A0A1I5IDA5)
  pyruvate + ATP + H2O = phosphoenolpyruvate + AMP + phosphate + 2 H(+) [RHEA:11364]
Member: glucose-6-phosphate isomerase (EC 5.3.1.9). Genes: pgi (SAMN05216207_101513, A0A1I4ZD78)
  alpha-D-glucose 6-phosphate = beta-D-fructose 6-phosphate [RHEA:11816]
Member: triose-phosphate isomerase (EC 5.3.1.1). Genes: tpiA (SAMN05216207_101715, A0A1I5A738), SAMN05216207_101876 (A0A1I5AP66)
  D-glyceraldehyde 3-phosphate = dihydroxyacetone phosphate [RHEA:18585]
Member: pyruvate carboxylase (EC 6.4.1.1). Genes: SAMN05216207_1002130 (A0A1I4T631)
  hydrogencarbonate + pyruvate + ATP = oxaloacetate + ADP + phosphate + H(+) [RHEA:20844]

Pathway: gluconeogenesis (carbohydrate biosynthesis) in Pseudonocardia ammonioxydans.
